Organism: Chenopodium quinoa. Proteins placed by automatic annotation (unreviewed entries).

Member: tRNA (guanine(46)-N(7))-methyltransferase (EC 2.1.1.33). Genes: AUR62007184 (A0A803L5P5), AUR62018819 (A0A803LUC5)
  guanosine(46) in tRNA + S-adenosyl-L-methionine = N(7)-methylguanosine(46) in tRNA + S-adenosyl-L-homocysteine [RHEA:42708]
Other members. Genes: AUR62028599 (A0A803MFK5)

Pathway: N(7)-methylguanine-tRNA biosynthesis (trna modification) in Chenopodium quinoa.
